# Alanine, aspartate and glutamate metabolism - Bernardetia aquimarina
KEGG pathway ber00250
Organism: Bernardetia aquimarina (Prokaryotes > Bacteria > Bacteroidota > Bernardetia)
The steps and any description are KEGG's general ones. This genome's genes are matched to them by orthology.
Only part of this genome's gene assignments is listed here.
Class: Metabolism > Amino acid metabolism

[Reactions]
- L-Glutamate <=> Ammonia + 2-Oxoglutarate. L-Glutamate + NADP+ + H2O <=> 2-Oxoglutarate + Ammonia + NADPH + H+ (R00248, EC 1.4.1.4). Catalysed by glutamate dehydrogenase (NADP+): gdhA (ACE193_10830).
- L-Glutamine => Ammonia + L-Glutamate. L-Glutamine + H2O <=> L-Glutamate + Ammonia (R00256, EC 3.5.1.2, 6.3.5.5). Catalysed by carbamoyl-phosphate synthase small subunit: carA (ACE193_06550); phosphoribosylformylglycinamidine synthase subunit PurQ / glutaminase: purQ (ACE193_18160).
- L-Glutamine => Carbamoyl phosphate. 2 ATP + L-Glutamine + HCO3- + H2O <=> 2 ADP + Orthophosphate + L-Glutamate + Carbamoyl phosphate (R00575, EC 6.3.5.5). Catalysed by carbamoyl-phosphate synthase small subunit: carA.
- 2-Oxoglutaramate => 2-Oxoglutarate. 2-Oxoglutaramate + H2O <=> 2-Oxoglutarate + Ammonia (R00269, EC 3.5.1.3). Catalysed by omega-amidase: ACE193_11505.
- L-Glutamine => D-Glucosamine 6-phosphate. L-Glutamine + D-Fructose 6-phosphate <=> L-Glutamate + D-Glucosamine 6-phosphate (R00768, EC 2.6.1.16). Catalysed by glutamine---fructose-6-phosphate transaminase (isomerizing): glmS (ACE193_05400).
- 2-Oxosuccinamate => Oxaloacetate. 2-Oxosuccinamate + H2O <=> Oxaloacetate + Ammonia (R00348, EC 3.5.1.3). Catalysed by omega-amidase: ACE193_11505.
- L-Aspartate <=> L-Asparagine. ATP + L-Aspartate + L-Glutamine + H2O <=> AMP + Diphosphate + L-Asparagine + L-Glutamate (R00578, EC 6.3.5.4). Catalysed by asparagine synthase (glutamine-hydrolysing): asnB (ACE193_00690), asnB (ACE193_13440), asnB (ACE193_15535).
- N6-(1,2-Dicarboxyethyl)-AMP => Fumarate. N6-(1,2-Dicarboxyethyl)-AMP <=> Fumarate + AMP (R01083, EC 4.3.2.2). Catalysed by adenylosuccinate lyase: purB (ACE193_01740).
- N-(L-Arginino)succinate => Fumarate. N-(L-Arginino)succinate <=> Fumarate + L-Arginine (R01086, EC 4.3.2.1). Catalysed by argininosuccinate lyase: argH (ACE193_23770).
